Pathway: Chloroalkane and chloroalkene degradation - Pseudonocardia sp. EC080619-01
KEGG pathway pecq00625
Organism: Pseudonocardia sp. EC080619-01 (Prokaryotes > Bacteria > Actinomycetota > Pseudonocardia)
The steps and any description are KEGG's general ones. This genome's genes are matched to them by orthology.
Class: Metabolism > Xenobiotics biodegradation and metabolism

Reactions
- Formaldehyde => Formate. Formaldehyde + NAD+ + H2O <=> Formate + NADH + H+ (R00604, EC 1.2.1.46). Catalysed by glutathione-independent formaldehyde dehydrogenase: AD017_27940.
- Formaldehyde => Formate. 2 Formaldehyde + H2O <=> Formate + Methanol (R00614, EC 1.2.98.1). Catalysed by formaldehyde dismutase / methanol dehydrogenase: AD017_15870, AD017_16100.
- 2-Chloroethanol => Chloroacetaldehyde. 2-Chloroethanol + 2 Ferricytochrome c <=> Chloroacetaldehyde + 2 Ferrocytochrome c + 2 H+ (R05285, EC 1.1.2.8). Catalysed by alcohol dehydrogenase (cytochrome c): AD017_00560, AD017_01190.
- Chloroacetaldehyde => Chloroacetic acid. Chloroacetaldehyde + NAD+ + H2O <=> Chloroacetic acid + NADH + H+ (R05286, EC 1.2.1.3). Catalysed by aldehyde dehydrogenase (NAD+): AD017_07990, AD017_08060, AD017_11970, AD017_19910, AD017_20345, AD017_26875, AD017_27485, AD017_28395, AD017_30300.
- Chloroacetic acid => Glycolate. Chloroacetic acid + H2O <=> Glycolate + Hydrochloric acid (R05287, EC 3.8.1.2, 3.8.1.3). Catalysed by 2-haloacid dehalogenase: AD017_01765, AD017_15310; haloacetate dehalogenase: AD017_07025, AD017_10180.
- trans-3-Chloro-2-propene-1-ol => trans-3-Chloroallyl aldehyde. trans-3-Chloro-2-propene-1-ol + NAD+ <=> trans-3-Chloroallyl aldehyde + NADH + H+ (R05233, EC 1.1.1.1). Catalysed by alcohol dehydrogenase, propanol-preferring: AD017_01735, AD017_20060.
- trans-3-Chloroallyl aldehyde => trans-3-Chloroacrylic acid. trans-3-Chloroallyl aldehyde + H2O <=> trans-3-Chloroacrylic acid + 2 H+ (R05237, EC 1.2.1.3). Catalysed by aldehyde dehydrogenase (NAD+): AD017_07990, AD017_08060, AD017_11970, AD017_19910, AD017_20345, AD017_26875, AD017_27485, AD017_28395, AD017_30300.
- cis-3-Chloro-2-propene-1-ol => cis-3-Chloroallyl aldehyde. cis-3-Chloro-2-propene-1-ol + NAD+ <=> cis-3-Chloroallyl aldehyde + NADH + H+ (R05234, EC 1.1.1.1). Catalysed by alcohol dehydrogenase, propanol-preferring: AD017_01735, AD017_20060.
- cis-3-Chloroallyl aldehyde => cis-3-Chloroacrylic acid. cis-3-Chloroallyl aldehyde + H2O <=> cis-3-Chloroacrylic acid + 2 H+ (R05238, EC 1.2.1.3). Catalysed by aldehyde dehydrogenase (NAD+): AD017_07990, AD017_08060, AD017_11970, AD017_19910, AD017_20345, AD017_26875, AD017_27485, AD017_28395, AD017_30300.
